Protoheme biosynthesis in Aspergillus arachidicola

Class: Porphyrin-containing compound metabolism. Proteins placed by automatic annotation (unreviewed entries).

Other members. Genes: AARAC_000824 (A0A2G7G4C2)
